One subsystem of EMBL GEMs Natronincola ferrireducens DSM 18346, a genome-scale metabolic model of Natronincola ferrireducens DSM 18346: 3 reactions and 1 gene.
The model file names no subsystems; reactions are grouped by the subsystem or pathway that their identifiers have in BiGG, VMH, KEGG or MetaCyc, so a group may be only a fragment of its pathway.

reaction | equation | compartment | EC | gene rule | PMID
2 Methylprop 2 enoyl CoA  2 Methylbut 2 enoyl CoA | H2O + Trans-2-Methylbut-2-enoyl-CoA ⇌ (S)-3-Hydroxy-2-methylbutyryl-CoA | cytosol | 4.2.1.17 | - | -
3 hydroxyacyl CoA dehydrogenase  2 Methylacetoacetyl CoA | NAD+ + (S)-3-Hydroxy-2-methylbutyryl-CoA ⇌ H+ + NADH + 2-Methyl-3-acetoacetyl-CoA | cytosol | 1.1.1.35 | - | -
2-Methylacetyl-CoA thiolase | CoA + 2-Methyl-3-acetoacetyl-CoA → Acetyl-CoA + Propanoyl-CoA | cytosol | 2.3.1.9 | WP_090553739.1 | -

Subsystem: Valine, leucine and isoleucine degradation